A KEGG organism pathway
Organism: Neomonachus schauinslandi (Hawaiian monk seal) (Eukaryotes > Animals > Mammals > Carnivora)
Projected from a reference pathway through KEGG orthologs, so not all of it need apply to this organism.

## Genes
ATP4A (110590090): potassium-transporting ATPase alpha chain 1 [K01542; EC 7.2.2.19]
ATP4B (110585884): potassium-transporting ATPase subunit beta [K01543; EC 7.2.2.19]
ATP6V1A (110582379): V-type proton ATPase catalytic subunit A [K02145; EC 7.1.2.2]
ATP6V0D2 (110578676): V-type proton ATPase subunit d 2 [K02146]
ATP6V0D1 (110594246): V-type proton ATPase subunit d 1 isoform X1 [K02146]
ATP6V1B2 (110588668): V-type proton ATPase subunit B, brain isoform [K02147]
ATP6V1B1 (110588778): V-type proton ATPase subunit B, kidney isoform [K02147]
ATP6V1C1 (110578742): V-type proton ATPase subunit C 1 [K02148]
ATP6V1C2 (110587556): V-type proton ATPase subunit C 2 isoform X1 [K02148]
ATP6V1D (110571603): V-type proton ATPase subunit D [K02149]
ATP6V1E1 (110580849): V-type proton ATPase subunit E 1 isoform X1 [K02150]
110583215: V-type H+-transporting ATPase subunit E [K02150]
ATP6V1E2 (110590468): V-type proton ATPase subunit E 2 [K02150]
110590695: V-type H+-transporting ATPase subunit E [K02150]
ATP6V1F (110589041): V-type proton ATPase subunit F [K02151]
ATP6V1G3 (110573872): V-type proton ATPase subunit G 3 isoform X1 [K02152]
110578764: V-type H+-transporting ATPase subunit G [K02152]
ATP6V1G1 (110581891): V-type proton ATPase subunit G 1 isoform X1 [K02152]
110583752: V-type H+-transporting ATPase subunit G [K02152]
ATP6V1G2 (110586970): V-type proton ATPase subunit G 2 [K02152]
110572802: V-type H+-transporting ATPase subunit e [K02153]
ATP6V0E2 (110582886): V-type proton ATPase subunit e 2 [K02153]
ATP6V0E1 (110588112): V-type proton ATPase subunit e 1 [K02153]
ATP6V0A1 (110573313): V-type proton ATPase 116 kDa subunit a1 isoform X2 [K02154]
TCIRG1 (110576058): V-type proton ATPase 116 kDa subunit a3 isoform X1 [K02154]
ATP6V0A4 (110582874): V-type proton ATPase 116 kDa subunit a isoform X1 [K02154]
ATP6V0A2 (110588207): V-type proton ATPase 116 kDa subunit a2 isoform X1 [K02154]
ATP6V0C (110588045): V-type proton ATPase 16 kDa proteolipid subunit [K02155]
SLC4A1 (110573189): band 3 anion transport protein [K06573]
SLC12A7 (110577679): solute carrier family 12 (potassium/chloride transporter), member 7 [K13627]
CA2 (110579119): carbonic anhydrase 2 [K18245; EC 4.2.1.1]

The pathway described above: Collecting duct acid secretion - Neomonachus schauinslandi (Hawaiian monk seal)
KEGG pathway nsu04966
Class: Organismal Systems > Excretory system
